O-Antigen nucleotide sugar biosynthesis - Microbacterium esteraromaticum
KEGG pathway mest00541
Organism: Microbacterium esteraromaticum (Prokaryotes > Bacteria > Actinomycetota > Microbacterium)
Derived from the reference map by orthology, which does not show that the pathway is active here.
Class: Metabolism > Glycan biosynthesis and metabolism

The O-antigen is a repetitive glycan polymer with a repeat unit of two to six sugar residues, and comprises the outermost and immunogenic domain of the lipopolysaccharide (map00540). Most of the sugar residues are derived from nucleotide sugars and the genes for their biosynthesis seem to be well conserved among Gram-negative bacterial species. They include UDP-sugars synthesized from Glc-1P via UDP-Glc or from GlcNAc-1P via UDP-GlcNAc, GDP-sugars synthesized from Fru-6P via GDP-Man, and dTDP-sugars and CDP-sugars synthesized from Glc-1P via dTDP-Glc and CDP-Glc, respectively. CMP-sugars are also synthesized from UDP-GlcNAc. The O-antigen nucleotide sugar biosynthesis genes often form gene clusters with glycosyltransferase genes and other processing genes such as for translocation and polymerization.

dTDP-L-Rha biosynthesis, Glc-1P => dTDP-L-Rha (module M00793, complete in this genome):
(1) D-Glucose 1-phosphate => dTDP-glucose. dTTP + D-Glucose 1-phosphate <=> Diphosphate + dTDP-glucose (R02328, EC 2.7.7.24). Catalysed by glucose-1-phosphate thymidylyltransferase: rfbA (PTQ19_03330).
(2) dTDP-glucose => dTDP-4-oxo-6-deoxy-D-glucose. dTDP-glucose <=> dTDP-4-oxo-6-deoxy-D-glucose + H2O (R06513, EC 4.2.1.46). Catalysed by dTDP-glucose 4,6-dehydratase: rfbB (PTQ19_03335).
(3) dTDP-4-oxo-6-deoxy-D-glucose <=> dTDP-4-dehydro-beta-L-rhamnose (R06514, EC 5.1.3.13). Catalysed by dTDP-4-dehydrorhamnose 3,5-epimerase/reductase: PTQ19_03340.
(4) dTDP-4-dehydro-beta-L-rhamnose => dTDP-L-rhamnose. dTDP-L-rhamnose + NADP+ <=> dTDP-4-dehydro-beta-L-rhamnose + NADPH + H+ (R02777, EC 1.1.1.133). Catalysed by dTDP-4-dehydrorhamnose 3,5-epimerase/reductase: PTQ19_03340.

Further reactions:
* UDP-glucose => UDP-glucuronate. UDP-glucose + H2O + 2 NAD+ <=> UDP-glucuronate + 2 NADH + 2 H+ (R00286, EC 1.1.1.22). Catalysed by UDPglucose 6-dehydrogenase: PTQ19_03205, PTQ19_05980.
* N-Acetyl-D-mannosamine 6-phosphate <=> N-Acetylneuraminate 9-phosphate. N-Acetylneuraminate 9-phosphate + Orthophosphate <=> N-Acetyl-D-mannosamine 6-phosphate + Phosphoenolpyruvate + H2O (R04435, EC 2.5.1.56). Catalysed by N-acetylneuraminate synthase: PTQ19_15140.
* UDP-2-acetamido-3-amino-2,3-dideoxy-alpha-D-glucuronate => UDP-2,3-diacetamido-2,3-dideoxy-alpha-D-glucuronate. Acetyl-CoA + UDP-2-acetamido-3-amino-2,3-dideoxy-alpha-D-glucuronate <=> CoA + UDP-2,3-diacetamido-2,3-dideoxy-alpha-D-glucuronate (R10100, EC 2.3.1.201). Catalysed by UDP-2-acetamido-3-amino-2,3-dideoxy-glucuronate N-acetyltransferase: PTQ19_05050.
* N-Acetyl-D-mannosamine => N-Acetylneuraminate. N-Acetylneuraminate + Orthophosphate <=> N-Acetyl-D-mannosamine + Phosphoenolpyruvate + H2O (R01804, EC 2.5.1.56). Catalysed by N-acetylneuraminate synthase: PTQ19_15140.
* UDP-N-acetyl-alpha-D-glucosamine <=> UDP-N-acetyl-D-mannosamine (R00420, EC 5.1.3.14). Catalysed by UDP-N-acetylglucosamine 2-epimerase (non-hydrolysing): wecB (PTQ19_05105).
* D-Mannose 1-phosphate <=> GDP-mannose. GTP + D-Mannose 1-phosphate <=> Diphosphate + GDP-mannose (R00885, EC 2.7.7.13). Catalysed by mannose-1-phosphate guanylyltransferase: PTQ19_10705.
* N-Acetyl-alpha-D-glucosamine 1-phosphate => UDP-N-acetyl-alpha-D-glucosamine. UTP + N-Acetyl-alpha-D-glucosamine 1-phosphate <=> Diphosphate + UDP-N-acetyl-alpha-D-glucosamine (R00416, EC 2.7.7.23). Catalysed by bifunctional UDP-N-acetylglucosamine pyrophosphorylase / glucosamine-1-phosphate N-acetyltransferase: glmU (PTQ19_10805).

Compounds on the reference map, across all species:
UDP-glucose; UDP-N-acetyl-alpha-D-glucosamine; UDP-alpha-D-galactose; D-Fructose 6-phosphate; GDP-mannose; D-Glucose 1-phosphate; CMP-N-acetylneuraminate; UDP-glucuronate; UDP-N-acetyl-D-galactosamine; N-Acetylneuraminate; D-Mannose 6-phosphate; GDP-L-fucose; CDP-glucose; UDP-D-galacturonate; D-Mannose 1-phosphate; N-Acetyl-D-mannosamine; dTDP-4-dehydro-beta-L-rhamnose; dTDP-glucose; UDP-N-acetyl-D-mannosamine; CDP-4-dehydro-6-deoxy-D-glucose; GDP-4-dehydro-6-deoxy-D-mannose; CDP-abequose; UDP-L-iduronate; GDP-6-deoxy-D-talose; GDP-6-deoxy-D-mannose; dTDP-6-deoxy-beta-L-talose; dTDP-L-rhamnose; CDP-3,6-dideoxy-D-glucose; CDP-3,6-dideoxy-D-mannose; UDP-alpha-D-galactofuranose; dTDP-4-amino-4,6-dideoxy-D-glucose; CDP-4-dehydro-3,6-dideoxy-D-glucose; dTDP-4-amino-4,6-dideoxy-D-galactose; N-Acetyl-alpha-D-glucosamine 1-phosphate; UDP-N-acetyl-2-amino-2-deoxy-D-glucuronate; UDP-2-acetamido-4-dehydro-2,6-dideoxyglucose; UDP-2-acetamido-4-amino-2,4,6-trideoxy-alpha-D-glucose; dTDP-4-acetamido-4,6-dideoxy-D-glucose; UDP-N-acetyl-D-mannosaminouronate; dTDP-D-fucose; dTDP-4-oxo-6-deoxy-D-glucose; dTDP-3-oxo-6-deoxy-D-glucose; dTDP-3-amino-3,6-dideoxy-D-glucose; UDP-N-acetyl-D-galactosaminuronic acid; CDP-4-dehydro-3,6-dideoxy-D-glucose epimer; CDP-ascarylose; UDP-2,3-diacetamido-2,3-dideoxy-alpha-D-glucuronate; UDP-2,3-diacetamido-2,3-dideoxy-alpha-D-mannuronate; UDP-2-acetamido-2,6-dideoxy-beta-L-arabino-hexos-4-ulose; dTDP-3-amino-3,6-dideoxy-alpha-D-galactopyranose; dTDP-3-dehydro-6-deoxy-alpha-D-galactopyranose; UDP-4-amino-4,6-dideoxy-N-acetyl-beta-L-altrosamine; UDP-2,4-bis(acetamido)-2,4,6-trideoxy-beta-L-altropyranose; 2,4-Bis(acetamido)-2,4,6-trideoxy-beta-L-altropyranose; Pseudaminic acid; CMP-pseudaminic acid; dTDP-3-acetamido-3,6-dideoxy-alpha-D-galactopyranose; UDP-2-acetamido-3-amino-2,3-dideoxy-alpha-D-glucuronate; UDP-2-acetamido-2-deoxy-alpha-D-ribo-hex-3-uluronate; dTDP-4-acetamido-4,6-dideoxy-alpha-D-galactose; GDP-4-dehydro-3,6-dideoxy-alpha-D-mannose; GDP-beta-L-colitose; GDP-4-amino-4,6-dideoxy-alpha-D-mannose; GDP-4-acetamido-4,6-dideoxy-alpha-D-mannose; dTDP-alpha-D-fucofuranose; UDP-2-acetamido-2,6-dideoxy-beta-L-talose; UDP-2-acetamido-2,6-dideoxy-beta-L-lyxo-4-hexulose; UDP-N-acetyl-beta-L-fucosamine; UDP-2-acetamido-2-deoxy-alpha-D-galacturonamide; UDP-2,3-dideoxy-2-acetamido-3-acetamidino-alpha-D-mannuronic acid; UDP-2-acetamido-4-(D-alanylamino)-2,4,6-trideoxy-alpha-D-glucopyranose; UDP-2-acetamido-4-(D-alanylamino)-2,4,6-trideoxy-alpha-D-mannopyranose; 2-Acetamido-4-(D-alanylamino)-2,4,6-trideoxy-D-mannopyranose; 5-N-Acetyl-7-N-(D-alanyl)-legionaminic acid; CMP-5-N-acetyl-7-N-(D-alanyl)-legionaminic acid; UDP-2,4-diacetamido-2,4,6-trideoxy-beta-L-idose; UDP-2,4-diacetamido-2,4,6-trideoxy-beta-L-gulose; 2,4-Diacetamido-2,4,6-trideoxy-beta-L-gulose; 5,7-Diacetamido-3,5,7,9-tetradeoxy-L-glycero-D-galacto-non-2-ulosonic acid; CMP-5,7-diacetamido-3,5,7,9-tetradeoxy-L-glycero-D-galacto-non-2-ulosonic acid; dTDP-3-acetamido-3,6-dideoxy-alpha-D-glucose; UDP-2-acetamido-2,6-dideoxy-beta-L-mannose; UDP-2-acetamido-2,6-dideoxy-beta-L-glucose; UDP-2-acetamido-2,6-dideoxy-alpha-D-galactose; UDP-2-acetamido-2,6-dideoxy-alpha-D-glucose; UDP-2,6-dideoxy-2-acetamidino-beta-L-galactose; UDP-4-amino-4,6-dideoxy-N-acetyl-beta-L-idosamine; GDP-N-formyl-alpha-D-perosamine; UDP-2-acetamido-4-amino-2,4,6-trideoxy-D-galactose; UDP-2-acetamido-2-deoxy-L-altruronic acid

Modules complete in this genome:
* dTDP-L-Rha biosynthesis, Glc-1P => dTDP-L-Rha (M00793)

Related pathways:
* Amino sugar and nucleotide sugar metabolism
